Organism: Thermogemmatispora tikiterensis. Proteins placed by automatic annotation (unreviewed entries).

Sub-pathway: XMP from IMP
Step 1 of 1: IMP dehydrogenase (EC 1.1.1.205). Genes: guaB (A4R35_08675, A0A328VN98)
  IMP + NAD(+) + H2O = XMP + NADH + H(+) [RHEA:11708]

Pathway: XMP biosynthesis via de novo pathway (purine metabolism) in Thermogemmatispora tikiterensis.
